EMBL GEMs Planococcus antarcticus DSM 14505: Transport, extracellular
Organism: Planococcus antarcticus DSM 14505
34 reactions and 27 genes.
The model file names no subsystems; reactions are grouped by the subsystem or pathway that their identifiers have in BiGG, VMH, KEGG or MetaCyc, so a group may be only a fragment of its pathway.

1. 4 aminobutyrate reversible transport in via proton symport
   4-Aminobutanoate [extracellular space] + H+ [extracellular space] ⇌ 4-Aminobutanoate [cytosol] + H+ [cytosol]

2. Acetoacetate transport via proton symport
   Acetoacetate [extracellular space] + H+ [extracellular space] ⇌ Acetoacetate [cytosol] + H+ [cytosol]
   Genes: WP_065537270.1

3. Acetaldehyde reversible transport
   Acetaldehyde [extracellular space] ⇌ Acetaldehyde [cytosol]
   Genes: none (spontaneous)

4. L alanine reversible transport via proton symport
   L-Alanine [extracellular space] + H+ [extracellular space] ⇌ L-Alanine [cytosol] + H+ [cytosol]
   Genes: WP_065536606.1 or WP_065537148.1

5. Alanine-Sodium symporter
   L-Alanine [extracellular space] + Sodium [extracellular space] → L-Alanine [cytosol] + Sodium [cytosol]
   Genes: WP_065537148.1

6. Butyrate transport via proton symport, reversible
   Butyrate (n-C4:0) [extracellular space] + H+ [extracellular space] ⇌ Butyrate (n-C4:0) [cytosol] + H+ [cytosol]
   Genes: WP_065537270.1

7. Benzoate transport (diffusion)
   Benzoate [extracellular space] ⇌ Benzoate [cytosol]
   Genes: none (spontaneous)

8. Lysine/Cadaverine antiporter
   1,5-Diaminopentane [cytosol] + H+ [extracellular space] + L-Lysine [extracellular space] → H+ [cytosol] + L-Lysine [cytosol] + 1,5-Diaminopentane [extracellular space]

9. CO2 transporter via diffusion
   CO2 [extracellular space] ⇌ CO2 [cytosol]
   Genes: none (spontaneous)

10. Deoxycytidine transport in via proton symport
   Deoxycytidine [extracellular space] + H+ [extracellular space] → Deoxycytidine [cytosol] + H+ [cytosol]
   Genes: WP_006831126.1

11. Deoxyribose transport via ABC system
   ATP [cytosol] + H2O [cytosol] + Deoxyribose [extracellular space] → ADP [cytosol] + H+ [cytosol] + Phosphate [cytosol] + Deoxyribose [cytosol]

12. Ethanolamine transport via diffusion  extracellular
   Ethanolamine [extracellular space] ⇌ Ethanolamine [cytosol]

13. Glycolate transport via proton symport, reversible
   Glycolate [extracellular space] + H+ [extracellular space] ⇌ Glycolate [cytosol] + H+ [cytosol]

14. Glycerol transport via channel
   Glycerol [cytosol] ⇌ Glycerol [extracellular space]
   Genes: WP_040852950.1

15. Glycine reversible transport via proton symport
   Glycine [extracellular space] + H+ [extracellular space] ⇌ Glycine [cytosol] + H+ [cytosol]
   Genes: WP_065537148.1

16. Guanine reversible transport via proton symport
   Guanine [extracellular space] + H+ [extracellular space] → Guanine [cytosol] + H+ [cytosol]
   Genes: WP_006828334.1 or WP_006830309.1

17. H2O transport via diffusion
   H2O [extracellular space] ⇌ H2O [cytosol]
   Genes: WP_083387735.1 (can also be spontaneous)

18. H2St
   Hydrogen sulfide [extracellular space] ⇌ Hydrogen sulfide [cytosol]
   Genes: none (spontaneous)

19. Hypoxanthine reversible transport via proton symport
   H+ [extracellular space] + Hypoxanthine [extracellular space] → H+ [cytosol] + Hypoxanthine [cytosol]
   Genes: WP_006828334.1 or WP_006830309.1

20. Potassium reversible transport  via proton symport
   H+ [extracellular space] + Potassium [extracellular space] → H+ [cytosol] + Potassium [cytosol]
   Genes: WP_006831185.1 or (WP_006830260.1 and WP_065537296.1) or (WP_006831011.1 and WP_006831185.1)

21. Lactose transport via proton symport
   H+ [extracellular space] + Lactose [extracellular space] ⇌ H+ [cytosol] + Lactose [cytosol]

22. Sodium proton antiporter  HNA is 11
   Sodium [cytosol] + H+ [extracellular space] → H+ [cytosol] + Sodium [extracellular space]
   Genes: WP_006828531.1 or WP_006828532.1 or WP_006828533.1 or WP_006828534.1 or WP_006828536.1 or WP_006829123.1 or WP_065537099.1 or WP_065537188.1

23. Sodium proton antiporter (H:NA is 1.5)
   2 Sodium [cytosol] + 3 H+ [extracellular space] → 3 H+ [cytosol] + 2 Sodium [extracellular space]
   Genes: WP_006828926.1

24. Ammonia reversible transport
   Ammonium [extracellular space] ⇌ Ammonium [cytosol]
   Genes: WP_006830051.1 (can also be spontaneous)

25. NO transport (diffusion)
   Nitric oxide [extracellular space] ⇌ Nitric oxide [cytosol]

26. O2 transport  diffusion
   O2 [extracellular space] ⇌ O2 [cytosol]
   Genes: none (spontaneous)

27. Phosphate reversible transport via symport
   H+ [extracellular space] + Phosphate [extracellular space] ⇌ H+ [cytosol] + Phosphate [cytosol]
   Genes: WP_006828968.1

28. Pantothenate reversible transport via proton symport
   H+ [extracellular space] + (R)-Pantothenate [extracellular space] ⇌ H+ [cytosol] + (R)-Pantothenate [cytosol]
   Genes: WP_006828173.1

29. Pantothenate sodium symporter
   Sodium [extracellular space] + (R)-Pantothenate [extracellular space] ⇌ Sodium [cytosol] + (R)-Pantothenate [cytosol]
   Genes: WP_006829209.1

30. L proline reversible transport via proton symport
   H+ [extracellular space] + L-Proline [extracellular space] ⇌ H+ [cytosol] + L-Proline [cytosol]
   Genes: WP_006830062.1

31. Spermidine transport out via proton antiport
   Spermidine [cytosol] + H+ [extracellular space] → H+ [cytosol] + Spermidine [extracellular space]
   Genes: WP_006831178.1

32. Thiamine transport in via proton symport
   H+ [extracellular space] + Thiamin [extracellular space] → H+ [cytosol] + Thiamin [cytosol]

33. Urea transport via facilitate diffusion
   Urea [extracellular space] ⇌ Urea [cytosol]

34. Uridine transport in via proton symport
   H+ [extracellular space] + Uridine [extracellular space] → H+ [cytosol] + Uridine [cytosol]
   Genes: WP_006831126.1

Genes: WP_065537270.1, WP_065536606.1, WP_065537148.1, WP_006831126.1, WP_040852950.1, WP_006828334.1, WP_006830309.1, WP_083387735.1, WP_006831185.1, WP_006830260.1, WP_065537296.1, WP_006831011.1, WP_006828531.1, WP_006828532.1, WP_006828533.1, WP_006828534.1, WP_006828536.1, WP_006829123.1, WP_065537099.1, WP_065537188.1, WP_006828926.1, WP_006830051.1, WP_006828968.1, WP_006828173.1, WP_006829209.1, WP_006830062.1, WP_006831178.1